Malonyl-CoA biosynthesis in Chryseobacterium manosquense

Class: Lipid metabolism. Proteins placed by automatic annotation (unreviewed entries).

Sub-pathway: malonyl-CoA from acetyl-CoA
Step 1 of 1: biotin carboxylase (EC 6.3.4.14). Genes: accC (H0S70_08270, A0A7H1DTS7)
  N(6)-biotinyl-L-lysyl-[protein] + hydrogencarbonate + ATP = N(6)-carboxybiotinyl-L-lysyl-[protein] + ADP + phosphate + H(+) [RHEA:13501]
Step 1 of 1: acetyl-CoA carboxytransferase (EC 2.1.3.15). Genes: accA (H0S70_08205, A0A7H1DTR5), accD (H0S70_10325, A0A7H1DUU6)
  N(6)-carboxybiotinyl-L-lysyl-[protein] + acetyl-CoA = N(6)-biotinyl-L-lysyl-[protein] + malonyl-CoA [RHEA:54728]
